Ribosome - Rhodopseudomonas palustris BisB18
KEGG pathway rpc03010
Organism: Rhodopseudomonas palustris BisB18 (Prokaryotes > Bacteria > Alphaproteobacteria > Rhodopseudomonas)
The steps and any description are KEGG's general ones. This genome's genes are matched to them by orthology.
Class: Genetic Information Processing > Translation

## Genes
- RPC_0397: SSU ribosomal protein S1P [K02945]
- RPC_2436: SSU ribosomal protein S2P [K02967]
- RPC_3442: SSU ribosomal protein S3P [K02982]
- RPC_1603: SSU ribosomal protein S4P [K02986]
- RPC_3431: SSU ribosomal protein S5P [K02988]
- RPC_2296: SSU ribosomal protein S6P [K02990]
- RPC_3452: SSU ribosomal protein S7P [K02992]
- RPC_3434: SSU ribosomal protein S8P [K02994]
- RPC_2697: SSU ribosomal protein S9P [K02996]
- RPC_3449: SSU ribosomal protein S10P [K02946]
- RPC_3425: SSU ribosomal protein S11P [K02948]
- RPC_3453: SSU ribosomal protein S12P [K02950]
- RPC_3426: SSU ribosomal protein S13P [K02952]
- RPC_3435: SSU ribosomal protein S14P [K02954]
- RPC_0483: SSU ribosomal protein S15P [K02956]
- RPC_0222: SSU ribosomal protein S16P [K02959]
- RPC_3439: SSU ribosomal protein S17P [K02961]
- RPC_2295: SSU ribosomal protein S18P [K02963]
- RPC_3444: SSU ribosomal protein S19P [K02965]
- RPC_4943: SSU ribosomal protein S20P [K02968]
- RPC_3962: SSU ribosomal protein S21P [K02970]
- RPC_3471: LSU ribosomal protein L1P [K02863]
- RPC_3445: LSU ribosomal protein L2P [K02886]
- RPC_3448: LSU ribosomal protein L3P [K02906]
- RPC_3447: LSU ribosomal protein L4P [K02926]
- RPC_3436: LSU ribosomal protein L5P [K02931]
- RPC_3433: LSU ribosomal protein L6P [K02933]
- RPC_3459: LSU ribosomal protein L12P [K02935]
- RPC_2293: LSU ribosomal protein L9P [K02939]
- RPC_3460: LSU ribosomal protein L10P [K02864]
- RPC_3472: LSU ribosomal protein L11P [K02867]
- RPC_2696: LSU ribosomal protein L13P [K02871]
- RPC_3438: LSU ribosomal protein L14P [K02874]
- RPC_3429: LSU ribosomal protein L15P [K02876]
- RPC_3441: LSU ribosomal protein L16P [K02878]
- RPC_3423: LSU ribosomal protein L17P [K02879]
- RPC_3432: LSU ribosomal protein L18P [K02881]
- RPC_0225: LSU ribosomal protein L19P [K02884]
- RPC_0448: LSU ribosomal protein L20P [K02887]
- RPC_0153: LSU ribosomal protein L21P [K02888]
- RPC_3443: LSU ribosomal protein L22P [K02890]
- RPC_3446: LSU ribosomal protein L23P [K02892]
- RPC_3437: LSU ribosomal protein L24P [K02895]
- RPC_1415: LSU ribosomal protein L25P [K02897]
- RPC_0154: LSU ribosomal protein L27P [K02899]
- RPC_0543: LSU ribosomal protein L28P [K02902]
- RPC_3440: LSU ribosomal protein L29P [K02904]
- RPC_3430: LSU ribosomal protein L30P [K02907]
- RPC_0796: LSU ribosomal protein L31P [K02909]
- RPC_0499: LSU ribosomal protein L32P [K02911]
- RPC_2235: LSU ribosomal protein L33P [K02913]
- RPC_0819: LSU ribosomal protein L34P [K02914]
- RPC_0449: LSU ribosomal protein L35P [K02916]
- RPC_3989: LSU ribosomal protein L36P [K02919]
- RPC_R0018: 16S ribosomal RNA [K01977]
- RPC_R0065: 16S ribosomal RNA [K01977]
- RPC_R0021: 23S ribosomal RNA [K01980]
- RPC_R0062: 23S ribosomal RNA [K01980]
- RPC_R0022: 5S ribosomal RNA [K01985]
- RPC_R0061: 5S ribosomal RNA [K01985]
